L-asparagine biosynthesis in Segatella maculosa OT 289

Class: Amino-acid biosynthesis. Proteins placed by automatic annotation (unreviewed entries).

Sub-pathway: L-asparagine from L-aspartate (ammonia route)
Step 1 of 1: aspartate--ammonia ligase (EC 6.3.1.1). Genes: asnA (HMPREF9944_01452, H1HMQ8)
  L-aspartate + NH4(+) + ATP = L-asparagine + AMP + diphosphate + H(+) [RHEA:11372]
